Cell wall organisation > hemicellulose > xylan > biosynthesis > xylosyltransferase activities > xylosyltransferase (IRX10)
Lotus japonicus, MapMan bin assignment (MapMan store resource 543)

Identifier: 21.2.2.1.3.2
Parent bin: Cell wall organisation > hemicellulose > xylan > biosynthesis > xylosyltransferase activities

Genes assigned to this bin (2):
- lotjagi1g1v0332400
- lotjagi4g1v0422600
